Organism: Treponema berlinense. Proteins placed by automatic annotation (unreviewed entries).

Sub-pathway: AMP from ADP
Step 1 of 1: adenylate kinase (EC 2.7.4.3). Genes: adk (SAMN02745152_01669, A0A1T4PQB0)
  AMP + ATP = 2 ADP [RHEA:12973]

Sub-pathway: AMP from adenine
Step 1 of 1: adenine phosphoribosyltransferase (EC 2.4.2.7). Genes: apt (SAMN02745152_00525, A0A1T4LHJ3)
  AMP + diphosphate = 5-phospho-alpha-D-ribose 1-diphosphate + adenine [RHEA:16609]

Pathway: AMP biosynthesis via salvage pathway (purine metabolism) in Treponema berlinense.
